AGORA2 Lachnobacterium bovis AE2004: Citric acid cycle
Organism: Lachnobacterium bovis AE2004
3 reactions and 2 genes.
Reactions are grouped by the subsystem they have in other AGORA2 strains.

reaction | equation | compartment | EC | gene rule | PMID
fumarate reductase | Fumarate + Ubiquinol-8 -> Ubiquinone-8 + Succinate | cytoplasm | 1.3.99.1 | - | -
Oxaloacetate synthase, reversible | Citrate + CoA + H+ <-> Acetyl-CoA + H2O + Oxaloacetate | cytoplasm | 2.3.3.1, 2.3.3.3, 4.1.3.7 | Lachnobacterium_bovis_AE2004__.RAST.CDS.1220 | -
phosphoenolpyruvate carboxykinase | ATP + Oxaloacetate <-> ADP + CO2 + Phosphoenolpyruvate | cytoplasm | 4.1.1.49 | Lachnobacterium_bovis_AE2004__.RAST.CDS.618 | -

Genes: Lachnobacterium_bovis_AE2004__.RAST.CDS.1220, Lachnobacterium_bovis_AE2004__.RAST.CDS.618